Nitrogen metabolism in unclassified Parabacteroides (metagenomic species pangenome msp_0443)
Subsystem of Gut microbiome atlas model msp_0443, a genome-scale metabolic model of unclassified Parabacteroides (metagenomic species pangenome msp_0443). It holds 5 reactions.
The model file names no subsystems; reactions are grouped by the subsystem or pathway that their identifiers have in BiGG, VMH, KEGG or MetaCyc, so a group may be only a fragment of its pathway.

1. Carbonic acid hydro-lyase, EC 4.2.1.1
   H+ + H2CO3 <-> H2O + CO2  (cytosol)

2. Ammonia:(acceptor) oxidoreductase, EC 1.7.1.10, 1.7.99.1
   NADH + 2 H+ + Hydroxylamine -> H2O + NAD + NH3  (cytosol)

3. ATP:carbamate phosphotransferase, EC 2.7.2.2
   ADP + Carbamoylphosphate -> ATP + H+ + Carbamate  (cytosol)

4. ammonia:ferricytochrome-c oxidoreductase, EC 1.7.2.2
   2 H2O + NH3 + 6 Cytochrome c3+ -> 8 H+ + Nitrite + 6 Cytochrome c2+  (cytosol)

5. ethylnitronate:oxygen 2-oxidoreductase (nitrite-forming), EC 1.13.12.16
   O2 + FMNH2 + Ethylnitronate -> H2O + FMN + Acetaldehyde + Nitrite  (cytosol)